# Biotin metabolism - Rossellomorea aquimaris
KEGG pathway raz00780
Organism: Rossellomorea aquimaris (Prokaryotes > Bacteria > Bacilli > Rossellomorea)
Projected from a reference pathway through KEGG orthologs, so not all of it need apply to this organism.
Class: Metabolism > Metabolism of cofactors and vitamins

[Pimeloyl-ACP biosynthesis, BioC-BioH pathway, malonyl-ACP => pimeloyl-ACP (module M00572, partly present)]
1) Malonyl-[acyl-carrier protein] => Malonyl-[acp] methyl ester. Reaction R09543. No gene is listed for this step.
2) Malonyl-[acp] methyl ester => 3-Ketoglutaryl-[acp] methyl ester. Malonyl-[acp] methyl ester + Malonyl-[acyl-carrier protein] <=> 3-Ketoglutaryl-[acp] methyl ester + CO2 + Acyl-carrier protein (R10115, EC 2.3.1.179). Catalysed by 3-oxoacyl-[acyl-carrier-protein] synthase II: fabF (U9J35_08155).
3) 3-Ketoglutaryl-[acp] methyl ester => 3-Hydroxyglutaryl-[acp] methyl ester. 3-Ketoglutaryl-[acp] methyl ester + NADPH + H+ <=> 3-Hydroxyglutaryl-[acp] methyl ester + NADP+ (R10116, EC 1.1.1.100). Catalysed by 3-oxoacyl-[acyl-carrier protein] reductase: U9J35_05470, fabG (U9J35_09715), U9J35_10215, fabG (U9J35_12330), U9J35_13490, U9J35_20255.
4) 3-Hydroxyglutaryl-[acp] methyl ester => Enoylglutaryl-[acp] methyl ester. 3-Hydroxyglutaryl-[acp] methyl ester <=> Enoylglutaryl-[acp] methyl ester + H2O (R10117, EC 4.2.1.59). Catalysed by 3-hydroxyacyl-[acyl-carrier-protein] dehydratase: fabZ (U9J35_21530).
5) Enoylglutaryl-[acp] methyl ester => Glutaryl-[acp] methyl ester. Enoylglutaryl-[acp] methyl ester + NADPH + H+ <=> Glutaryl-[acp] methyl ester + NADP+ (R10118, EC 1.3.1.10). Catalysed by enoyl-[acyl-carrier protein] reductase I: fabI (U9J35_08310).
6) Glutaryl-[acp] methyl ester => 3-Ketopimeloyl-[acp] methyl ester. Glutaryl-[acp] methyl ester + Malonyl-[acyl-carrier protein] <=> 3-Ketopimeloyl-[acp] methyl ester + CO2 + Acyl-carrier protein (R10119, EC 2.3.1.179). Catalysed by 3-oxoacyl-[acyl-carrier-protein] synthase II: fabF.
7) 3-Ketopimeloyl-[acp] methyl ester => 3-Hydroxypimeloyl-[acp] methyl ester. 3-Ketopimeloyl-[acp] methyl ester + NADPH + H+ <=> 3-Hydroxypimeloyl-[acp] methyl ester + NADP+ (R10120, EC 1.1.1.100). Catalysed by 3-oxoacyl-[acyl-carrier protein] reductase: U9J35_05470, fabG, U9J35_10215, U9J35_13490, U9J35_20255.
8) 3-Hydroxypimeloyl-[acp] methyl ester => Enoylpimeloyl-[acp] methyl ester. 3-Hydroxypimeloyl-[acp] methyl ester <=> Enoylpimeloyl-[acp] methyl ester + H2O (R10121, EC 4.2.1.59). Catalysed by 3-hydroxyacyl-[acyl-carrier-protein] dehydratase: fabZ.
9) Enoylpimeloyl-[acp] methyl ester => Pimeloyl-[acyl-carrier protein] methyl ester. Enoylpimeloyl-[acp] methyl ester + NADPH + H+ <=> Pimeloyl-[acyl-carrier protein] methyl ester + NADP+ (R10122, EC 1.3.1.10). Catalysed by enoyl-[acyl-carrier protein] reductase I: fabI.
10) Pimeloyl-[acyl-carrier protein] methyl ester => Pimeloyl-[acyl-carrier protein]. Reaction R09725. No gene is listed for this step.

[Biotin biosynthesis, pimeloyl-ACP/CoA => biotin (module M00123, partly present)]
1) Pimeloyl-[acyl-carrier protein] => 8-Amino-7-oxononanoate. Reaction R10124. No gene is listed for this step.
2) New starting compound: Pimeloyl-CoA => 8-Amino-7-oxononanoate. Reaction R03210. No gene is listed for this step.
3) 8-Amino-7-oxononanoate => 7,8-Diaminononanoate. Reaction R03231. No gene is listed for this step.
* Alternative to step 3: 8-Amino-7-oxononanoate => 7,8-Diaminononanoate. L-Lysine + 8-Amino-7-oxononanoate <=> L-2-Aminoadipate 6-semialdehyde + 7,8-Diaminononanoate (R10699, EC 2.6.1.105). Catalysed by lysine---8-amino-7-oxononanoate aminotransferase: bioA (U9J35_06205).
4) 7,8-Diaminononanoate => Dethiobiotin. ATP + 7,8-Diaminononanoate + CO2 <=> ADP + Orthophosphate + Dethiobiotin (R03182, EC 6.3.3.3). Catalysed by dethiobiotin synthetase: bioD (U9J35_06200).
5) Dethiobiotin => Biotin. Dethiobiotin + Sulfur donor + 2 S-Adenosyl-L-methionine + 2 e- + 2 H+ <=> Biotin + 2 L-Methionine + 2 5'-Deoxyadenosine (R01078, EC 2.8.1.6). Catalysed by biotin synthase: bioB (U9J35_15830).

[Further reactions]
* 8-Amino-7-(carboxyamino)nonanoate => Dethiobiotin. 8-Amino-7-(carboxyamino)nonanoate + ATP <=> Dethiobiotin + ADP + Orthophosphate (R12934, EC 6.3.3.3). Catalysed by dethiobiotin synthetase: bioD.
* Biotin => Biotinyl-5'-AMP. ATP + Biotin <=> Diphosphate + Biotinyl-5'-AMP (R01074, EC 6.3.4.15). Catalysed by BirA family transcriptional regulator, biotin operon repressor / biotin---[acetyl-CoA-carboxylase] ligase: U9J35_14090.
* Biotinyl-5'-AMP => Holo-[carboxylase]. Biotinyl-5'-AMP + Apo-[carboxylase] <=> AMP + Holo-[carboxylase] (R05145, EC 6.3.4.15). Catalysed by BirA family transcriptional regulator, biotin operon repressor / biotin---[acetyl-CoA-carboxylase] ligase: U9J35_14090.
